Protoporphyrin-IX biosynthesis in Vreelandella nigrificans

Class: Porphyrin-containing compound metabolism. Proteins placed by automatic annotation (unreviewed entries).

Sub-pathway: 5-aminolevulinate from L-glutamyl-tRNA(Glu)
Step 1 of 2: glutamyl-tRNA reductase (EC 1.2.1.70). Genes: hemA (CPA45_13070, A0A2A4HKD7)
  (S)-4-amino-5-oxopentanoate + tRNA(Glu) + NADP(+) = L-glutamyl-tRNA(Glu) + NADPH + H(+) [RHEA:12344]
Step 2 of 2: glutamate-1-semialdehyde 2,1-aminomutase (EC 5.4.3.8). Genes: hemL (CPA45_07065, A0A2A4HPF5)
  (S)-4-amino-5-oxopentanoate = 5-aminolevulinate [RHEA:14265]

Sub-pathway: coproporphyrinogen-III from 5-aminolevulinate
Step 1 of 4: porphobilinogen synthase (EC 4.2.1.24). Genes: CPA45_13535 (A0A2A4HL51)
  2 5-aminolevulinate = porphobilinogen + 2 H2O + H(+) [RHEA:24064]
Step 2 of 4: hydroxymethylbilane synthase (EC 2.5.1.61). Genes: hemC (CPA45_08860, A0A2A4HP71)
  4 porphobilinogen + H2O = hydroxymethylbilane + 4 NH4(+) [RHEA:13185]
Step 3 of 4: uroporphyrinogen-III synthase (EC 4.2.1.75). Genes: CPA45_08865 (A0A2A4HLH3)
  hydroxymethylbilane = uroporphyrinogen III + H2O [RHEA:18965]
Step 4 of 4: uroporphyrinogen decarboxylase (EC 4.1.1.37). Genes: hemE (CPA45_08480, A0A2A4HPV2)
  uroporphyrinogen III + 4 H(+) = coproporphyrinogen III + 4 CO2 [RHEA:19865]

Sub-pathway: protoporphyrinogen-IX from coproporphyrinogen-III (AdoMet route)
Step 1 of 1: coproporphyrinogen dehydrogenase (EC 1.3.98.3). Genes: hemN (CPA45_15575, A0A2A4HL48)
  coproporphyrinogen III + 2 S-adenosyl-L-methionine = protoporphyrinogen IX + 2 5'-deoxyadenosine + 2 L-methionine + 2 CO2 [RHEA:15425]

Sub-pathway: protoporphyrinogen-IX from coproporphyrinogen-III (O2 route)
Step 1 of 1: coproporphyrinogen oxidase (EC 1.3.3.3). Genes: hemF (CPA45_04005, A0A2A4HS68)
  coproporphyrinogen III + O2 + 2 H(+) = protoporphyrinogen IX + 2 CO2 + 2 H2O [RHEA:18257]

Sub-pathway: protoporphyrin-IX from protoporphyrinogen-IX
Step 1 of 1. Genes: CPA45_10460 (A0A2A4HN29), CPA45_07075 (A0A2A4HPH2)
  protoporphyrinogen IX + 3 A = protoporphyrin IX + 3 AH2 [RHEA:62000]
